Gut microbiome atlas model msp_0765: Streptomycin biosynthesis
Organism: unclassified Prevotellaceae (metagenomic species pangenome msp_0765)
8 reactions.
The model file names no subsystems; reactions are grouped by the subsystem or pathway that their identifiers have in BiGG, VMH, KEGG or MetaCyc, so a group may be only a fragment of its pathway.

reaction | equation | compartment | EC | gene rule | PMID
rxn00216: ATP:D-glucose 6-phosphotransferase | ATP + D-Glucose → ADP + D-glucose-6-phosphate | cytosol | 2.7.1.1, 2.7.1.2 | - | -
rxn05072: 1D-myo-inositol-3-phosphate lyase (isomerizing) | D-glucose-6-phosphate ⇌ Inositol 3-phosphate | cytosol | 5.5.1.4 | - | -
rxn00883: 1D-myo-Inositol 3-phosphate phosphahydrolase | H2O + Inositol 3-phosphate → Phosphate + H+ + L-Inositol | cytosol | 3.1.3.25 | - | -
rxn00879: myo-Inositol:NAD+ 2-oxidoreductase | NADH + H+ + 2-Inosose → NAD + L-Inositol | cytosol | 1.1.1.18 | - | -
rxn01675: dTTP:alpha-D-glucose-1-phosphate thymidylyltransferase | Glucose-1-phosphate + TTP ⇌ PPi + dTDPglucose | cytosol | 2.7.7.24, 2.7.7.33 | - | -
rxn01997: dTDPglucose 4,6-hydro-lyase | dTDPglucose → H2O + dTDP-4-oxo-6-deoxy-D-glucose | cytosol | 4.2.1.46 | - | -
rxn02000: dTDP-4-dehydro-6-deoxy-D-glucose 3,5-epimerase | dTDP-4-oxo-6-deoxy-D-glucose ⇌ dTDP-4-oxo-L-rhamnose | cytosol | 5.1.3.13 | - | -
rxn02003: dTDP-6-deoxy-L-mannose:NADP+ 4-oxidoreductase | NADPH + H+ + dTDP-4-oxo-L-rhamnose → NADP + dTDP-rhamnose | cytosol | 1.1.1.133 | - | -